Organism: Alkanindiges hydrocarboniclasticus. Proteins placed by automatic annotation (unreviewed entries).

Sub-pathway: (S)-malate from isocitrate
Step 2 of 2: malate synthase (EC 2.3.3.9). Genes: glcB (BKE30_04740, A0A1S8CWK9)
  glyoxylate + acetyl-CoA + H2O = (S)-malate + CoA + H(+) [RHEA:18181]

Pathway: glyoxylate cycle (carbohydrate metabolism) in Alkanindiges hydrocarboniclasticus.
